A KEGG organism pathway
Organism: Marvinbryantia formatexigens (Prokaryotes > Bacteria > Clostridia > Marvinbryantia)
The steps and any description are KEGG's general ones. This genome's genes are matched to them by orthology.
Only part of this genome's gene assignments is listed here.

[Reaction sequence 1]
(1) Chorismate => Anthranilate. Chorismate + Ammonia <=> Anthranilate + Pyruvate + H2O (R00985, EC 4.1.3.27). Catalysed by anthranilate synthase component I: NQ534_12700; anthranilate synthase component II: NQ534_12705. Alternatively: Chorismate + L-Glutamine <=> Anthranilate + Pyruvate + L-Glutamate (R00986, EC 4.1.3.27). Catalysed by anthranilate synthase component I: NQ534_12700; anthranilate synthase component II: NQ534_12705.
(2) Anthranilate <=> N-(5-Phospho-D-ribosyl)anthranilate. N-(5-Phospho-D-ribosyl)anthranilate + Diphosphate <=> Anthranilate + 5-Phospho-alpha-D-ribose 1-diphosphate (R01073, EC 2.4.2.18). Catalysed by anthranilate phosphoribosyltransferase: trpD (NQ534_12710).
(3) N-(5-Phospho-D-ribosyl)anthranilate <=> 1-(2-Carboxyphenylamino)-1-deoxy-D-ribulose 5-phosphate (R03509, EC 5.3.1.24). Catalysed by phosphoribosylanthranilate isomerase: NQ534_12720.
(4) 1-(2-Carboxyphenylamino)-1-deoxy-D-ribulose 5-phosphate <=> Indoleglycerol phosphate. 1-(2-Carboxyphenylamino)-1-deoxy-D-ribulose 5-phosphate <=> Indoleglycerol phosphate + CO2 + H2O (R03508, EC 4.1.1.48). Catalysed by indole-3-glycerol phosphate synthase: trpC (NQ534_12715).
(5) Indoleglycerol phosphate <=> L-Tryptophan. L-Serine + Indoleglycerol phosphate <=> L-Tryptophan + D-Glyceraldehyde 3-phosphate + H2O (R02722, EC 4.2.1.20). Catalysed by tryptophan synthase alpha chain: trpA (NQ534_12730); tryptophan synthase beta chain: trpB (NQ534_12725).

[Reaction sequence 2 (genes listed for only part of it)]
(1) Phosphoenolpyruvate + D-Erythrose 4-phosphate => 2-Dehydro-3-deoxy-D-arabino-heptonate 7-phosphate. Phosphoenolpyruvate + D-Erythrose 4-phosphate + H2O <=> 2-Dehydro-3-deoxy-D-arabino-heptonate 7-phosphate + Orthophosphate (R01826, EC 2.5.1.54). Catalysed by 3-deoxy-7-phosphoheptulonate synthase: NQ534_21350.
(2) 2-Dehydro-3-deoxy-D-arabino-heptonate 7-phosphate => 3-Dehydroquinate. 2-Dehydro-3-deoxy-D-arabino-heptonate 7-phosphate <=> 3-Dehydroquinate + Orthophosphate (R03083, EC 4.2.3.4). Catalysed by 3-dehydroquinate synthase: aroB (NQ534_19660).
(3) 3-Dehydroquinate <=> 3-Dehydroshikimate. 3-Dehydroquinate <=> 3-Dehydroshikimate + H2O (R03084, EC 4.2.1.10). Catalysed by 3-dehydroquinate dehydratase I: aroD (NQ534_04980).
(4) 3-Dehydroshikimate <=> Shikimate. Reaction R02413.
(5) Shikimate => Shikimate 3-phosphate. ATP + Shikimate <=> ADP + Shikimate 3-phosphate (R02412, EC 2.7.1.71). Catalysed by shikimate kinase: NQ534_08875, NQ534_16275.
(6) Shikimate 3-phosphate <=> 5-O-(1-Carboxyvinyl)-3-phosphoshikimate. Phosphoenolpyruvate + Shikimate 3-phosphate <=> Orthophosphate + 5-O-(1-Carboxyvinyl)-3-phosphoshikimate (R03460, EC 2.5.1.19). Catalysed by 3-phosphoshikimate 1-carboxyvinyltransferase: aroA (NQ534_17855).
(7) 5-O-(1-Carboxyvinyl)-3-phosphoshikimate => Chorismate. 5-O-(1-Carboxyvinyl)-3-phosphoshikimate <=> Chorismate + Orthophosphate (R01714, EC 4.2.3.5). Catalysed by chorismate synthase: aroC (NQ534_18760).

[Further reactions]
* Chorismate <=> Prephenate (R01715, EC 5.4.99.5). Catalysed by chorismate mutase: NQ534_16445.
* Phenylpyruvate <=> L-Phenylalanine. L-Phenylalanine + 2-Oxoglutarate <=> Phenylpyruvate + L-Glutamate (R00694, EC 2.6.1.1, 2.6.1.9). Catalysed by histidinol-phosphate aminotransferase: hisC (NQ534_16310); aspartate aminotransferase: NQ534_16305.
* 3-(4-Hydroxyphenyl)pyruvate <=> L-Tyrosine. L-Tyrosine + 2-Oxoglutarate <=> 3-(4-Hydroxyphenyl)pyruvate + L-Glutamate (R00734, EC 2.6.1.1, 2.6.1.9). Catalysed by histidinol-phosphate aminotransferase: hisC; aspartate aminotransferase: NQ534_16305.
* Indoleglycerol phosphate <=> Indole. Indoleglycerol phosphate <=> Indole + D-Glyceraldehyde 3-phosphate (R02340, EC 4.2.1.20). Catalysed by tryptophan synthase alpha chain: trpA; tryptophan synthase beta chain: trpB.
* Indole => L-Tryptophan. L-Serine + Indole <=> L-Tryptophan + H2O (R00674, EC 4.2.1.20). Catalysed by tryptophan synthase alpha chain: trpA; tryptophan synthase beta chain: trpB.

Name of this pathway: Phenylalanine, tyrosine and tryptophan biosynthesis - Marvinbryantia formatexigens
KEGG pathway mfor00400
Class: Metabolism > Amino acid metabolism

[Modules complete in this genome]
* Tryptophan biosynthesis, chorismate => tryptophan (M00023)
